Organism: Flagellimonas sediminis. Proteins placed by automatic annotation (unreviewed entries).

Member: D-alanine--D-alanine ligase (EC 6.3.2.4). Genes: ddl (GTK07_14630, A0A6I5L4E7)
  2 D-alanine + ATP = D-alanyl-D-alanine + ADP + phosphate + H(+) [RHEA:11224]
Member: UDP-N-acetylmuramate dehydrogenase (EC 1.3.1.98). Genes: murB (GTK07_14740, A0A6I5KVG3)
  UDP-N-acetyl-alpha-D-muramate + NADP(+) = UDP-N-acetyl-3-O-(1-carboxyvinyl)-alpha-D-glucosamine + NADPH + H(+) [RHEA:12248]
Member: glutamate racemase (EC 5.1.1.3). Genes: murI (GTK07_08595, A0A6I5KR69)
  L-glutamate = D-glutamate [RHEA:12813]
Member: UDP-N-acetylmuramoyl-L-alanine--D-glutamate ligase (EC 6.3.2.9). Genes: murD (GTK07_09055, A0A6I5KRR0)
  UDP-N-acetyl-alpha-D-muramoyl-L-alanine + D-glutamate + ATP = UDP-N-acetyl-alpha-D-muramoyl-L-alanyl-D-glutamate + ADP + phosphate + H(+) [RHEA:16429]
Member: UDP-N-acetylglucosamine 1-carboxyvinyltransferase (EC 2.5.1.7). Genes: murA (GTK07_05170, A0A6I5L0Z6)
  phosphoenolpyruvate + UDP-N-acetyl-alpha-D-glucosamine = UDP-N-acetyl-3-O-(1-carboxyvinyl)-alpha-D-glucosamine + phosphate [RHEA:18681]
Member: UDP-N-acetylmuramate--L-alanine ligase (EC 6.3.2.8). Genes: murC (GTK07_09070, A0A6I5KUQ6)
  UDP-N-acetyl-alpha-D-muramate + L-alanine + ATP = UDP-N-acetyl-alpha-D-muramoyl-L-alanine + ADP + phosphate + H(+) [RHEA:23372]
Member: UDP-N-acetylmuramoyl-L-alanyl-D-glutamate--2,6-diaminopimelate ligase (EC 6.3.2.13). Genes: murE (GTK07_09045, A0A6I5KRF8)
  UDP-N-acetyl-alpha-D-muramoyl-L-alanyl-D-glutamate + meso-2,6-diaminopimelate + ATP = UDP-N-acetyl-alpha-D-muramoyl-L-alanyl-gamma-D-glutamyl-meso-2,6-diaminopimelate + ADP + phosphate + H(+) [RHEA:23676]
Member: UDP-N-acetylmuramoyl-tripeptide--D-alanyl-D-alanine ligase (EC 6.3.2.10). Genes: murF (GTK07_10515, A0A6I5L0Q7)
  D-alanyl-D-alanine + UDP-N-acetyl-alpha-D-muramoyl-L-alanyl-gamma-D-glutamyl-meso-2,6-diaminopimelate + ATP = UDP-N-acetyl-alpha-D-muramoyl-L-alanyl-gamma-D-glutamyl-meso-2,6-diaminopimeloyl-D-alanyl-D-alanine + ADP + phosphate + H(+) [RHEA:28374]
Member: phospho-N-acetylmuramoyl-pentapeptide-transferase (EC 2.7.8.13). Genes: mraY (GTK07_09050, A0A6I5KTY8)
  UDP-N-acetyl-alpha-D-muramoyl-L-alanyl-gamma-D-glutamyl-meso-2,6-diaminopimeloyl-D-alanyl-D-alanine + di-trans,octa-cis-undecaprenyl phosphate = di-trans,octa-cis-undecaprenyl diphospho-N-acetyl-alpha-D-muramoyl-L-alanyl-D-glutamyl-meso-2,6-diaminopimeloyl-D-alanyl-D-alanine + UMP [RHEA:28386]
Member: undecaprenyldiphospho-muramoylpentapeptide beta-N-acetylglucosaminyltransferase (EC 2.4.1.227). Genes: murG (GTK07_09065, A0A6I5KZW5)
  di-trans,octa-cis-undecaprenyl diphospho-N-acetyl-alpha-D-muramoyl-L-alanyl-D-glutamyl-meso-2,6-diaminopimeloyl-D-alanyl-D-alanine + UDP-N-acetyl-alpha-D-glucosamine = di-trans,octa-cis-undecaprenyl diphospho-[N-acetyl-alpha-D-glucosaminyl-(1->4)]-N-acetyl-alpha-D-muramoyl-L-alanyl-D-glutamyl-meso-2,6-diaminopimeloyl-D-alanyl-D-alanine + UDP + H(+) [RHEA:31227]

Pathway: peptidoglycan biosynthesis (cell wall biogenesis) in Flagellimonas sediminis.
